L-arabinan degradation in Trematosphaeria pertusa

Class: Glycan metabolism. Proteins placed by automatic annotation (unreviewed entries).

Other members. Genes: BU26DRAFT_432823 (A0A6A6I4U7), BU26DRAFT_489866 (A0A6A6I6D4), BU26DRAFT_402020 (A0A6A6INA1), BU26DRAFT_549068 (A0A6A6IRQ9), BU26DRAFT_560892 (A0A6A6IST1), BU26DRAFT_474757 (A0A6A6IW34), BU26DRAFT_471602 (A0A6A6J0E0), BU26DRAFT_536413 (A0A6A6J0T6)
